Histidine biosynthesis in Gallionella capsiferriformans ES-2

Genome GCF_000145255.1 (Betaproteobacteria); 10 of 11 orthologous groups present.

- PrsA, Phosphoribosylpyrophosphate synthetase (COG0462; EC 2.7.6.1): GALF_RS02420 (WP_013292464.1, 316 aa)
  D-ribose 5-phosphate + ATP = 5-phospho-alpha-D-ribose 1-diphosphate + AMP + H(+)
- HisG, ATP phosphoribosyltransferase (COG0040; EC 2.4.2.17): GALF_RS02740 (WP_013292528.1, 212 aa)
  1-(5-phospho-beta-D-ribosyl)-ATP + diphosphate = 5-phospho-alpha-D-ribose 1-diphosphate + ATP
- HisI2, Phosphoribosyl-ATP pyrophosphohydrolase (COG0140; EC 3.6.1.31): GALF_RS02225 (WP_013292426.1, 105 aa)
  1-(5-phospho-beta-D-ribosyl)-ATP + H2O = 1-(5-phospho-beta-D-ribosyl)-5'-AMP + diphosphate + H(+)
- HisI1, Phosphoribosyl-AMP cyclohydrolase (COG0139; EC 3.5.4.19): GALF_RS02220 (WP_013292425.1, 139 aa)
  1-(5-phospho-beta-D-ribosyl)-5'-AMP + H2O = 1-(5-phospho-beta-D-ribosyl)-5-[(5-phospho-beta-D-ribosylamino)methylideneamino]imidazole-4-carboxamide
- HisA, Phosphoribosylformimino-5-aminoimidazole carboxamide ribonucleotide (ProFAR) isomerase (COG0106; EC 5.3.1.16): GALF_RS02210 (WP_013292423.1, 248 aa)
  1-(5-phospho-beta-D-ribosyl)-5-[(5-phospho-beta-D-ribosylamino)methylideneamino]imidazole-4-carboxamide = 5-[(5-phospho-1-deoxy-D-ribulos-1-ylimino)methylamino]-1-(5-phospho-beta-D-ribosyl)imidazole-4-carboxamide
- HisF, Imidazole glycerol-phosphate, synthase subunit (COG0107; EC 4.3.2.10): GALF_RS02215 (WP_013292424.1, 252 aa)
  5-[(5-phospho-1-deoxy-D-ribulos-1-ylimino)methylamino]-1-(5-phospho-beta-D-ribosyl)imidazole-4-carboxamide + L-glutamine = D-erythro-1-(imidazol-4-yl)glycerol 3-phosphate + 5-amino-1-(5-phospho-beta-D-ribosyl)imidazole-4-carboxamide + L-glutamate + H(+)
- HisH, Imidazole glycerol-phosphate synthase, glutamine amidotransferase subunit (COG0118; EC 4.3.2.10): GALF_RS02205 (WP_013292422.1, 211 aa)
  5-[(5-phospho-1-deoxy-D-ribulos-1-ylimino)methylamino]-1-(5-phospho-beta-D-ribosyl)imidazole-4-carboxamide + L-glutamine = D-erythro-1-(imidazol-4-yl)glycerol 3-phosphate + 5-amino-1-(5-phospho-beta-D-ribosyl)imidazole-4-carboxamide + L-glutamate + H(+)
- HisB2, Imidazole glycerol-phosphate dehydratase (COG0131; EC 4.2.1.19): GALF_RS02200 (WP_013292421.1, 195 aa)
  D-erythro-1-(imidazol-4-yl)glycerol 3-phosphate = 3-(imidazol-4-yl)-2-oxopropyl phosphate + H2O
- HisB1/GmhB, Histidinol phosphatase, HAD superfamily (COG0241; EC 3.1.3.15): GALF_RS10475 (WP_013294036.1, 182 aa)
  L-histidinol phosphate + H2O = L-histidinol + phosphate
- HisD, Histidinol dehydrogenase (COG0141; EC 1.1.1.23): GALF_RS02745 (WP_013292529.1, 433 aa)
  L-histidinol + 2 NAD(+) + H2O = L-histidine + 2 NADH + 3 H(+)
Not found in this genome: HIS2 (COG1387)
